Target: TMEM14EP
Organism: Homo sapiens
Evidence: text mining, prediction, high-throughput screens or automatic expansion of pathway diagrams; not curated as such by hand
Identifier: Q6UXP3
Protein name: Transmembrane protein 14EP

Text-mined or predicted regulation:
Transcription factors without a cited paper, each regulates transcription of TMEM14EP: MEF2A, MEF2C, SOX10 [ReMap, DoRothEA confidence D]